L-arabinose degradation via L-ribulose in Bifidobacterium angulatum DSM 20098 = JCM 7096

Class: Carbohydrate degradation. Proteins placed by automatic annotation (unreviewed entries).

Sub-pathway: D-xylulose 5-phosphate from L-arabinose (bacterial route)
Step 1 of 3: L-arabinose isomerase (EC 5.3.1.4). Genes: araA (BIFANG_03636, C4FH05)
  beta-L-arabinopyranose = L-ribulose [RHEA:14821]
